Organism: Streptomyces noursei. Proteins placed by automatic annotation (unreviewed entries).

Member: trehalose-phosphatase (EC 3.1.3.12). Genes: AOB60_38060 (A0A2N8P4P5)
  alpha,alpha-trehalose 6-phosphate + H2O = alpha,alpha-trehalose + phosphate [RHEA:23420]
Other members. Genes: AOB60_30695 (A0A2N8PBN2)

Pathway: trehalose biosynthesis (glycan biosynthesis) in Streptomyces noursei.
